Riboflavin biosynthesis in candidate division MSBL1 archaeon SCGC-AAA259M10

Class: Cofactor biosynthesis. Proteins placed by automatic annotation (unreviewed entries).

Sub-pathway: 2-hydroxy-3-oxobutyl phosphate from D-ribulose 5-phosphate
Step 1 of 1: 3,4-dihydroxy-2-butanone-4-phosphate synthase (EC 4.1.99.12). Genes: AKJ40_01115 (A0A133V2C4)
  D-ribulose 5-phosphate = (2S)-2-hydroxy-3-oxobutyl phosphate + formate + H(+) [RHEA:18457]

Sub-pathway: riboflavin from 2-hydroxy-3-oxobutyl phosphate and 5-amino-6-(D-ribitylamino)uracil
Step 1 of 2: 6,7-dimethyl-8-ribityllumazine synthase (EC 2.5.1.78). Genes: ribH (AKJ40_01105, A0A133V2C3)
  (2S)-2-hydroxy-3-oxobutyl phosphate + 5-amino-6-(D-ribitylamino)uracil = 6,7-dimethyl-8-(1-D-ribityl)lumazine + phosphate + 2 H2O + H(+) [RHEA:26152]
Step 2 of 2: riboflavin synthase (EC 2.5.1.9). Genes: AKJ40_01110 (A0A133V2A7)
  2 6,7-dimethyl-8-(1-D-ribityl)lumazine + H(+) = 5-amino-6-(D-ribitylamino)uracil + riboflavin [RHEA:20772]
